Organism: Oryza punctata

Inferred computationally, by protein orthology, from the curated rice pathway; names of forms and residue numbers follow that pathway's proteins.

Steps (the source gives no order; links and order are inferred where one step's product is used by another):

(1) conversion of active PHYA into inactive PHYA
Equation: OPUNC03G29330 (active) => OPUNC03G29330 (inactive)
Location: cytosol
Leads to: step 3, step 2

(2) conversion of inactive PHYA into active PHYA
Equation: OPUNC03G29330 (inactive) => OPUNC03G29330 (active)
Location: cytosol
Leads to: step 3, step 1

(3) translocation of PHYA from cytosol to nucleoplasm
Equation: OPUNC03G29330 [cytosol] => OPUNC03G29330 [nucleoplasm]
Leads to: step 4

(4) Formation of PIF3:PhyA complex unde red light
Equation: OPUNC01G11630 + OPUNC03G29330 => PIF3:PHYA
Location: nucleoplasm
Where:
  PIF3:PHYA = complex of OPUNC01G11630, OPUNC03G29330
Leads to: step 10

(5) Expression of ELF3
Outputs: OPUNC06G02540
Location: nucleoplasm
Leads to: step 7, step 6

(6) Expression of PRR95
Outputs: OPUNC09G15860
Location: nucleoplasm
Negative regulators: OPUNC06G02540
Leads to: step 10

(7) Binding of COP1 to ELF3
Equation: OPUNC02G31500 + OPUNC06G02540 => COP1:ELF3
Location: nucleoplasm
Where:
  COP1:ELF3 = complex of OPUNC02G31500, OPUNC06G02540
Leads to: step 8

(8) ubiquitin mediated degradation of GI protein
Inputs: OPUNC01G05160
Location: nucleoplasm
Negative regulators: COP1:ELF3

(9) Expression of PRR37/73
Outputs: OPUNC03G12590 + OPUNC07G25740
Location: nucleoplasm
Leads to: step 10

(10) Expression of CCA1
Outputs: OPUNC08G03280
Location: nucleoplasm
Positive regulators: CK2 alpha:CK2 beta | PIF3:PHYA
Negative regulators: OPUNC03G12590 | OPUNC11G03480 | OPUNC09G15860 | OPUNC07G25740 | OPUNC02G35370
Where:
  CK2 alpha:CK2 beta = complex of CK2 beta, OPUNC03G32190
  CK2 beta = any of OPUNC10G17250, OPUNC07G13870
Leads to: step 12, step 11

(11) Phosphorylation of CCA1
Equation: OPUNC08G03280 + ATP => ADP + phosphorylated OPUNC08G03280
Location: nucleoplasm
Catalysed by: CK2 alpha:CK2 beta, protein serine/threonine kinase activity (EC 2.7.11.-)
Leads to: step 12

(12) Expression of PRR1/TOC1
Outputs: OPUNC02G22180
Location: nucleoplasm
Positive regulators: OPUNC01G05160
Negative regulators: OPUNC08G03280
Leads to: step 13, step 22

(13) Expression of CHE
Outputs: OPUNC02G35370
Location: nucleoplasm
Negative regulators: OPUNC02G22180
Leads to: step 10

(14) conversion of active PHYB into inactive PHYB
Equation: OPUNC03G14340 (active) => OPUNC03G14340 (inactive)
Location: cytosol
Positive regulators: Far-red light
Where:
  Far-red light = photon
Leads to: step 16, step 15

(15) conversion of inactive PHYB into active PHYB
Equation: OPUNC03G14340 (inactive) => OPUNC03G14340 (active)
Location: cytosol
Positive regulators: Red light
Negative regulators: OPUNC06G02540
Where:
  Red light = photon
Leads to: step 16, step 14

(16) translocation of PHYB from cytosol to nucleoplasm
Equation: OPUNC03G14340 [cytosol] => OPUNC03G14340 [nucleoplasm]
Leads to: step 17

(17) Formation of PIF3:PhyB complex under red light
Equation: OPUNC01G11630 + OPUNC03G14340 => PIF3:PHYB
Location: nucleoplasm
Where:
  PIF3:PHYB = complex of OPUNC01G11630, OPUNC03G14340

(18) Activation of CRY
Outputs: CRY
Location: nucleoplasm
Positive regulators: Blue light
Where:
  CRY = any of OPUNC02G19300, OPUNC02G22450
  Blue light = photon
Leads to: step 19

(19) Formation of COP1:SPA1 complex
Equation: OPUNC02G31500 + OPUNC05G23980 => COP1:SPA1
Location: nucleoplasm
Negative regulators: CRY
Where:
  COP1:SPA1 = complex of OPUNC02G31500, OPUNC05G23980
Leads to: step 20

(20) ubiquitin mediated degradation of HY5
Inputs: OPUNC02G07060
Location: nucleoplasm
Negative regulators: COP1:SPA1

(21) Stabilization of ZTL
Equation: ZTL + OPUNC01G05160 => ZTL:GI
Location: nucleoplasm
Catalysed by: ZTL, blue light photoreceptor activity
Where:
  ZTL = any of OPUNC06G23440, OPUNC02G03150
  ZTL:GI = complex of ZTL, OPUNC01G05160
Leads to: step 22

(22) ubiquitin mediated degradation of TOC1
Inputs: OPUNC02G22180
Location: nucleoplasm
Negative regulators: ZTL:GI

(23) Formation of FKF1:GI complex under blue light
Equation: OPUNC11G13540 + OPUNC01G05160 => FKF1:GI
Location: nucleoplasm
Catalysed by: OPUNC11G13540, blue light photoreceptor activity
Where:
  FKF1:GI = complex of OPUNC11G13540, OPUNC01G05160

Participating genes (23): OPUNC01G05160, OPUNC01G11630, OPUNC02G03150, OPUNC02G07060, OPUNC02G19300, OPUNC02G22180, OPUNC02G22450, OPUNC02G31500, OPUNC02G35370, OPUNC03G12590, OPUNC03G14340, OPUNC03G29330, OPUNC03G32190, OPUNC05G23980, OPUNC06G02540, OPUNC06G23440, OPUNC07G13870, OPUNC07G25740, OPUNC08G03280, OPUNC09G15860, OPUNC10G17250, OPUNC11G03480, OPUNC11G13540

Name of the pathway: Circadian rhythm
Plant Reactome R-OPU-8933811; GO: circadian rhythm (GO:0007623)